Lipoic acid metabolism - Mycoplasma bradburyae
KEGG pathway mbra00785
Organism: Mycoplasma bradburyae (Prokaryotes > Bacteria > Mycoplasmatota > Mycoplasma)
Projected from a reference pathway through KEGG orthologs, so not all of it need apply to this organism.
Class: Metabolism > Metabolism of cofactors and vitamins

Pyruvate oxidation, pyruvate => acetyl-CoA (module M00307, complete in this genome)
1. Pyruvate + Thiamin diphosphate => 2-(alpha-Hydroxyethyl)thiamine diphosphate. Pyruvate + Thiamin diphosphate <=> 2-(alpha-Hydroxyethyl)thiamine diphosphate + CO2 (R00014, EC 1.2.4.1). Catalysed by pyruvate dehydrogenase E1 component subunit alpha: pdhA (NMG68_02450); pyruvate dehydrogenase E1 component subunit beta: NMG68_02445.
2. 2-(alpha-Hydroxyethyl)thiamine diphosphate + Enzyme N6-(lipoyl)lysine <=> [Dihydrolipoyllysine-residue acetyltransferase] S-acetyldihydrolipoyllysine + Thiamin diphosphate (R03270, EC 1.2.4.1). Catalysed by pyruvate dehydrogenase E1 component subunit alpha: pdhA; pyruvate dehydrogenase E1 component subunit beta: NMG68_02445.
3. [Dihydrolipoyllysine-residue acetyltransferase] S-acetyldihydrolipoyllysine => Acetyl-CoA + Enzyme N6-(dihydrolipoyl)lysine. Acetyl-CoA + Enzyme N6-(dihydrolipoyl)lysine <=> CoA + [Dihydrolipoyllysine-residue acetyltransferase] S-acetyldihydrolipoyllysine (R02569, EC 2.3.1.12). Catalysed by pyruvate dehydrogenase E2 component (dihydrolipoyllysine-residue acetyltransferase): NMG68_02440.
- Alternative to steps 1-3: Pyruvate => Acetyl-CoA. Pyruvate + CoA + NAD+ <=> Acetyl-CoA + CO2 + NADH + H+ (R00209, EC 1.2.1.104). Catalysed by pyruvate dehydrogenase E1 component subunit alpha: pdhA; pyruvate dehydrogenase E1 component subunit beta: NMG68_02445; dihydrolipoyl dehydrogenase: lpdA (NMG68_02435); pyruvate dehydrogenase E2 component (dihydrolipoyllysine-residue acetyltransferase): NMG68_02440.
4. Enzyme N6-(dihydrolipoyl)lysine <=> Enzyme N6-(lipoyl)lysine. Enzyme N6-(dihydrolipoyl)lysine + NAD+ <=> Enzyme N6-(lipoyl)lysine + NADH + H+ (R07618, EC 1.8.1.4). Catalysed by dihydrolipoyl dehydrogenase: lpdA.

Further reactions
- Dihydrolipoylprotein <=> Lipoylprotein. Dihydrolipoylprotein + NAD+ <=> Lipoylprotein + NADH + H+ (R03815, EC 1.8.1.4). Catalysed by dihydrolipoyl dehydrogenase: lpdA.
- (R)-Lipoate => Lipoyl-AMP. ATP + (R)-Lipoate <=> Diphosphate + Lipoyl-AMP (R07770, EC 6.3.1.20). Catalysed by lipoate---protein ligase: NMG68_02430.
- Octanoic acid => [Lipoyl-carrier protein E2]-N6-octanoyl-L-lysine. ATP + Octanoic acid + Lipoyl-carrier protein E2 <=> [Lipoyl-carrier protein E2]-N6-octanoyl-L-lysine + AMP + Diphosphate (R12429, EC 6.3.1.20). Catalysed by lipoate---protein ligase: NMG68_02430.
- (R)-Lipoate => Lipoylprotein. ATP + (R)-Lipoate + Glycine cleavage system H <=> Lipoylprotein + AMP + Diphosphate (R12433, EC 6.3.1.20). Catalysed by lipoate---protein ligase: NMG68_02430.
- Dihydrolipoate => Dihydrolipoyl-AMP. ATP + Dihydrolipoate <=> Dihydrolipoyl-AMP + Diphosphate (R12434). Catalysed by lipoate---protein ligase: NMG68_02430.
- (R)-Lipoate => Enzyme N6-(lipoyl)lysine. ATP + (R)-Lipoate + Lipoyl-carrier protein E2 <=> Enzyme N6-(lipoyl)lysine + AMP + Diphosphate (R12449, EC 6.3.1.20). Catalysed by lipoate---protein ligase: NMG68_02430.

Modules complete in this genome
- Pyruvate oxidation, pyruvate => acetyl-CoA (M00307)
